# beta-Alanine metabolism - Treponema phagedenis
KEGG pathway tphg00410
Organism: Treponema phagedenis (Prokaryotes > Bacteria > Spirochaetota > Treponema)
Derived from the reference map by orthology, which does not show that the pathway is active here.
Class: Metabolism > Metabolism of other amino acids

## Reactions
  Propanoyl-CoA <=> Propenoyl-CoA. Electron-transferring flavoprotein + Propanoyl-CoA <=> Reduced electron-transferring flavoprotein + Propenoyl-CoA (R04432, EC 1.3.8.1). Catalysed by butyryl-CoA dehydrogenase: FUT81_13575.
  3-Oxopropanoate => Acetyl-CoA. 3-Oxopropanoate + CoA + NAD+ <=> Acetyl-CoA + CO2 + NADH + H+ (R00705, EC 1.2.1.18, 1.2.1.27). Catalysed by malonate-semialdehyde dehydrogenase (acetylating) / methylmalonate-semialdehyde dehydrogenase: FUT81_07240.
  3-Oxopropanoate => Acetyl-CoA. 3-Oxopropanoate + CoA + NADP+ <=> Acetyl-CoA + CO2 + NADPH + H+ (R00706, EC 1.2.1.18). Catalysed by malonate-semialdehyde dehydrogenase (acetylating) / methylmalonate-semialdehyde dehydrogenase: FUT81_07240.
  5,6-Dihydrouracil <=> 3-Ureidopropionate. 5,6-Dihydrouracil + H2O <=> 3-Ureidopropionate (R02269, EC 3.5.2.2). Catalysed by dihydropyrimidinase: hydA (FUT81_11905).
  3-Aminopropanal => beta-Alanine. 3-Aminopropanal + NAD+ + H2O <=> beta-Alanine + NADH + H+ (R00904, EC 1.2.1.3). Catalysed by aldehyde dehydrogenase (NAD+): FUT81_01075.
  4-Aminobutyraldehyde => 4-Aminobutanoate. 4-Aminobutyraldehyde + NAD+ + H2O <=> 4-Aminobutanoate + NADH + H+ (R02549, EC 1.2.1.3). Catalysed by aldehyde dehydrogenase (NAD+): FUT81_01075.
